Pyruvate fermentation to lactate in Desulfocurvibacter africanus subsp. africanus str. Walvis Bay

Class: Fermentation. Proteins placed by automatic annotation (unreviewed entries).

Sub-pathway: (S)-lactate from pyruvate
Step 1 of 1: L-lactate dehydrogenase (EC 1.1.1.27). Genes: ldh (Desaf_0594, F3YUJ3)
  (S)-lactate + NAD(+) = pyruvate + NADH + H(+) [RHEA:23444]
